Sphingolipid metabolism in Drosophila sechellia
Subsystem of Path2Models BMID000000140792, a genome-scale metabolic model of Drosophila sechellia. It holds 25 reactions and 25 genes.
The model assigns no subsystems; reactions are grouped by the KEGG pathway of their KEGG reaction, so a group may be only a fragment of its pathway. Arrows are two-way because the pipeline did not curate directions.

1. N-acylsphingosine amidohydrolase, EC 3.5.1.23
   H2O + N-acyl-sphinganine ⇌ sphinganine + fatty acid anion  (intracellular)
   Genes: CDase [Dsec_GM12881]
   KEGG R06518

2. Phytoceramide amidohydrolase, EC 3.5.1.23
   H2O + N-acyl-4-hydroxysphinganine ⇌ fatty acid anion + 4-hydroxysphinganine  (intracellular)
   Genes: CDase [Dsec_GM12881]
   KEGG R06528

3. N-Acylsphingosine amidohydrolase, EC 3.5.1.23
   N-acylsphingosine + H2O ⇌ sphingosine(1+) + fatty acid anion  (intracellular)
   Genes: CDase [Dsec_GM12881] or bwa [Dsec_GM17388]
   KEGG R01493, R01494

4. acyl-CoA:sphingosine N-acyltransferase, EC 2.3.1.24
   H(+) + N-acylsphingosine + CoA ⇌ sphingosine(1+) + acyl-CoA  (intracellular)
   Genes: schlank [Dsec_GM12585]
   KEGG R01496

5. acyl-CoA:sphingosine N-acyltransferase, EC 2.3.1.24
   H(+) + CoA + N-acyl-sphinganine ⇌ sphinganine + acyl-CoA  (intracellular)
   Genes: schlank [Dsec_GM12585]
   KEGG R06517

6. acyl-CoA: phytosphingosine N-acyltransferase, EC 2.3.1.24
   CoA + N-acyl-4-hydroxysphinganine ⇌ acyl-CoA + 4-hydroxysphinganine  (intracellular)
   Genes: CDase [Dsec_GM12881]
   KEGG R06527

7. 3-sn-phosphatidate phosphohydrolase, EC 3.1.3.-, 3.1.3.4
   H2O + (2S,3R)-2-azaniumyl-3-hydroxyoctadecyl phosphate ⇌ sphinganine + phosphate  (intracellular)
   Genes: wun [Dsec_GM20603] or wun2 [Dsec_GM21120] or laza [Dsec_GM22093] or LOC6616557 [Dsec_GM22445] or LOC6616558 [Dsec_GM22446] or LOC6616559 [Dsec_GM22448] or LOC6616560 [Dsec_GM22449]
   KEGG R06520

8. Sphinganine:NADP+ 3-oxidoreductase, EC 1.1.1.102
   H(+) + 3-dehydro-D-sphinganine + NADPH ⇌ sphinganine + NADP(+)  (intracellular)
   Genes: Kdsr [Dsec_GM17737]
   KEGG R02978

9. ATP:sphinganine 1-phosphotransferase, EC 2.7.1.91
   H(+) + (2S,3R)-2-azaniumyl-3-hydroxyoctadecyl phosphate + ADP ⇌ ATP + sphinganine  (intracellular)
   Genes: Sk1 [Dsec_GM13080]
   KEGG R02976

10. 3-sn-phosphatidate phosphohydrolase, EC 3.1.3.-, 3.1.3.4
   H2O + sphingosine 1-phosphate ⇌ sphingosine(1+) + phosphate  (intracellular)
   Genes: wun [Dsec_GM20603] or wun2 [Dsec_GM21120] or laza [Dsec_GM22093] or LOC6616557 [Dsec_GM22445] or LOC6616558 [Dsec_GM22446] or LOC6616559 [Dsec_GM22448] or LOC6616560 [Dsec_GM22449]
   KEGG R06521

11. ATP:sphingosine 1-phosphotransferase, EC 2.7.1.91
   H(+) + sphingosine 1-phosphate + ADP ⇌ sphingosine(1+) + ATP  (intracellular)
   Genes: Sk1 [Dsec_GM13080]
   KEGG R01926

12. R06519, EC 1.14.-.-
   AH2 + dioxygen + N-acyl-sphinganine ⇌ N-acylsphingosine + 2 H2O + an oxidized electron acceptor  (intracellular)
   Genes: ifc [Dsec_GM18588]
   KEGG R06519

13. Sphingomyelin cholinephosphohydrolase, EC 3.1.4.12, 3.1.4.3
   H2O + N-acyl-sphingosylphosphocholine ⇌ H(+) + N-acylsphingosine + choline phosphate  (intracellular)
   Genes: LOC6618785 [Dsec_GM11849] or LOC6606761 [Dsec_GM26063]
   KEGG R02541

14. ATP:ceramide 1-phosphotransferase, EC 2.7.1.138
   H(+) + ADP + ceramide phosphate ⇌ N-acylsphingosine + ATP  (intracellular)
   Genes: Cerk [Dsec_GM10643]
   KEGG R01495

15. 3-sn-phosphatidate phosphohydrolase, EC 3.1.3.-, 3.1.3.4
   H2O + ceramide phosphate ⇌ N-acylsphingosine + phosphate  (intracellular)
   Genes: wun [Dsec_GM20603] or wun2 [Dsec_GM21120] or laza [Dsec_GM22093] or LOC6616557 [Dsec_GM22445] or LOC6616558 [Dsec_GM22446] or LOC6616559 [Dsec_GM22448] or LOC6616560 [Dsec_GM22449]
   KEGG R06522

16. D-Glucosyl-N-acylsphingosine glucohydrolase, EC 3.2.1.45, 3.2.1.62
   H2O + beta-D-glucosyl-(1<->1)-ceramide ⇌ N-acylsphingosine + D-glucopyranose  (intracellular)
   Genes: Dsec_GM26520 or Gba1b [Dsec_GM26522] or GlcT [Dsec_GM15879]
   KEGG R01498

17. UDP-glucose:N-acylsphingosine D-glucosyltransferase, EC 2.4.1.80
   H(+) + UDP + beta-D-glucosyl-(1<->1)-ceramide ⇌ N-acylsphingosine + UDP-D-glucose(2-)  (intracellular)
   Genes: GlcT [Dsec_GM15879] or Dsec_GM26520 or Gba1b [Dsec_GM26522]
   KEGG R01497, R06275

18. CDP-choline:N-acylsphingosine cholinephosphotransferase, EC 2.7.8.3
   H(+) + CMP + N-acyl-sphingosylphosphocholine ⇌ N-acylsphingosine + CDP-choline(1-)  (intracellular)
   Genes: LOC6618785 [Dsec_GM11849] or LOC6606761 [Dsec_GM26063]
   KEGG R01891

19. ceramide:phosphatidylcholine cholinephosphotransferase, EC 2.7.8.27, 2.7.8.3
   N-acylsphingosine + a 1,2-diacyl-sn-glycero-3-phosphocholine ⇌ N-acyl-sphingosylphosphocholine + 1,2-diacyl-sn-glycerol  (intracellular)
   Genes: LOC6618785 [Dsec_GM11849] or LOC6606761 [Dsec_GM26063]
   KEGG R08969

20. Palmitoyl-CoA:L-serine C-palmitoyltransferase (decarboxylating), EC 2.3.1.50
   H(+) + L-serine + palmitoyl-CoA ⇌ CoA + CO(2) + 3-dehydro-D-sphinganine  (intracellular)
   Genes: lace [Dsec_GM16091] or Spt-I [Dsec_GM21446]
   KEGG R01281

21. Digalactosylceramide galactohydrolase, EC 3.2.1.22
   H2O + lactosyl-N-acylsphingosine ⇌ D-galactosyl-N-acylsphingosine + D-galactopyranose  (intracellular)
   Genes: LOC6609435 [Dsec_GM20062]
   KEGG R04019, R06094

22. R06099, EC 3.2.1.23
   H2O + lactosyl-N-acylsphingosine ⇌ beta-D-glucosyl-(1<->1)-ceramide + D-galactopyranose  (intracellular)
   Genes: Gal [Dsec_GM17976] or Ect3 [Dsec_GM23992]
   KEGG R03355, R06099

23. UDP-galactose:beta-D-glucosyl-(1<->1)-ceramide beta-1,4-galactosyltransferase, EC 2.4.1.274, 2.4.1.275
   H(+) + UDP + lactosyl-N-acylsphingosine ⇌ beta-D-glucosyl-(1<->1)-ceramide + UDP-alpha-D-galactose  (intracellular)
   Genes: Gal [Dsec_GM17976] or Ect3 [Dsec_GM23992]
   KEGG R03354, R06276

24. Sphinganine-1-phosphate pamlmitaldehyde-lyase, EC 4.1.2.27
   (2S,3R)-2-azaniumyl-3-hydroxyoctadecyl phosphate ⇌ phosphoethanolamine + hexadecanal  (intracellular)
   Genes: Sply [Dsec_GM20006]
   KEGG R02464

25. sphingosine-1-phosphate palmitaldehyde-lyase (phosphoethanolamine-forming), EC 4.1.2.-, 4.1.2.27
   trans-hexadec-2-enal + phosphoethanolamine ⇌ sphingosine 1-phosphate  (intracellular)
   Genes: Sply [Dsec_GM20006]
   KEGG R06516